Pathway: Nicotinate and nicotinamide metabolism - Photorhabdus asymbiotica
KEGG pathway pay00760
Organism: Photorhabdus asymbiotica (Prokaryotes > Bacteria > Enterobacteria > Photorhabdus)
Genes are placed on KEGG's reference pathway by orthology. The organism may not use every step.
Class: Metabolism > Metabolism of cofactors and vitamins

NAD biosynthesis, aspartate => quinolinate => NAD (module M00115, complete in this genome):
Step 1: L-Aspartate => Iminoaspartate. L-Aspartate + Oxygen <=> Iminoaspartate + Hydrogen peroxide (R00481, EC 1.4.3.16). Catalysed by L-aspartate oxidase: nadB (PAU_01298).
Step 2: Iminoaspartate => Quinolinate. Quinolinate + 2 H2O + Orthophosphate <=> Iminoaspartate + Glycerone phosphate (R04292, EC 2.5.1.72). Catalysed by quinolinate synthase: nadA (PAU_02953).
Step 3: Quinolinate => Nicotinate D-ribonucleotide. Nicotinate D-ribonucleotide + Diphosphate + CO2 <=> Quinolinate + 5-Phospho-alpha-D-ribose 1-diphosphate (R03348, EC 2.4.2.19). Catalysed by nicotinate-nucleotide pyrophosphorylase (carboxylating): nadC (PAU_01130).
Step 4: Nicotinate D-ribonucleotide <=> Deamino-NAD+. ATP + Nicotinate D-ribonucleotide <=> Diphosphate + Deamino-NAD+ (R03005, EC 2.7.7.1, 2.7.7.18). Catalysed by nicotinate-nucleotide adenylyltransferase: nadD (PAU_03159); HTH-type transcriptional regulator, transcriptional repressor of NAD biosynthesis genes: nadR (PAU_00522).
Step 5: Deamino-NAD+ => NAD+. ATP + Deamino-NAD+ + L-Glutamine + H2O <=> AMP + Diphosphate + NAD+ + L-Glutamate (R00257, EC 6.3.5.1). Catalysed by NAD+ synthase (glutamine-hydrolysing): nadE (PAU_01329).

Further reactions:
  Succinate semialdehyde => Succinate. Succinate semialdehyde + NAD+ + H2O <=> Succinate + NADH + H+ (R00713, EC 1.2.1.16). Catalysed by succinate-semialdehyde dehydrogenase / glutarate-semialdehyde dehydrogenase: gabD (PAU_00927).
  Succinate semialdehyde => Succinate. Succinate semialdehyde + NADP+ + H2O <=> Succinate + NADPH + H+ (R00714, EC 1.2.1.16, 1.2.1.79). Catalysed by succinate-semialdehyde dehydrogenase / glutarate-semialdehyde dehydrogenase: gabD.
  Nicotinate D-ribonucleotide <=> Nicotinate. Nicotinate D-ribonucleotide + Diphosphate + ADP + Orthophosphate <=> Nicotinate + 5-Phospho-alpha-D-ribose 1-diphosphate + ATP + H2O + H+ (R01724, EC 6.3.4.21). Catalysed by nicotinate phosphoribosyltransferase: pncB (PAU_02762).
  Nicotinate D-ribonucleotide => Nicotinate D-ribonucleoside. Nicotinate D-ribonucleotide + H2O <=> Nicotinate D-ribonucleoside + Orthophosphate (R03346, EC 3.1.3.5). Catalysed by 5'-nucleotidase: PAU_03505; 5'/3'-nucleotidase: surE (PAU_00689), PAU_02395; 5'-nucleotidase / UDP-sugar diphosphatase: ushA (PAU_00979).
  Nicotinate D-ribonucleoside <=> Nicotinate. Nicotinate D-ribonucleoside + Orthophosphate <=> Nicotinate + alpha-D-Ribose 1-phosphate + H+ (R02295, EC 2.4.2.1). Catalysed by purine-nucleoside phosphorylase: deoD (PAU_00516).
  Deamino-NAD+ => Nicotinate D-ribonucleotide. Deamino-NAD+ + H2O <=> AMP + Nicotinate D-ribonucleotide (R03004, EC 3.6.1.22, 3.6.1.9). Catalysed by NAD+ diphosphatase: nudC (PAU_00399); nucleoside triphosphate diphosphatase: mazG (PAU_00832).
  Nicotinamide => Nicotinate. Nicotinamide + H2O <=> Nicotinate + Ammonia (R01268, EC 3.5.1.19). Catalysed by nicotinamidase/pyrazinamidase: ydjB (PAU_01977).
  NAD+ => Nicotinamide D-ribonucleotide. NAD+ + H2O <=> AMP + Nicotinamide D-ribonucleotide (R00103, EC 3.6.1.22, 3.6.1.9). Catalysed by NAD+ diphosphatase: nudC; nucleoside triphosphate diphosphatase: mazG.
  Nicotinamide D-ribonucleotide <=> NAD+. ATP + Nicotinamide D-ribonucleotide <=> Diphosphate + NAD+ (R00137, EC 2.7.7.1, 2.7.7.18). Catalysed by nicotinate-nucleotide adenylyltransferase: nadD; HTH-type transcriptional regulator, transcriptional repressor of NAD biosynthesis genes: nadR.
  NAD+ => NADP+. ATP + NAD+ <=> ADP + NADP+ (R00104, EC 2.7.1.23). Catalysed by NAD+ kinase: ppnK (PAU_01274).
  NAD+ <=> NADP+. NADPH + NAD+ <=> NADP+ + NADH (R00112, EC 1.6.1.1). Catalysed by NAD(P) transhydrogenase: sthA (PAU_04232).
  NAD+ => Nicotinamide. NAD+ + Histone N6-acetyl-L-lysine + H2O <=> Nicotinamide + Histone-L-lysine + O-Acetyl-ADP-ribose + H+ (R10633, EC 2.3.1.286). Catalysed by NAD-dependent protein deacetylase/lipoamidase: cobB (PAU_01729).
  NAD+ => Nicotinamide. NAD+ + Protein N6-acetyl-L-lysine + H2O <=> Nicotinamide + Protein lysine + O-Acetyl-ADP-ribose + H+ (R10634, EC 2.3.1.286). Catalysed by NAD-dependent protein deacetylase/lipoamidase: cobB.
  NAD+ <=> NADP+. NADPH + NAD+ + H+ <=> NADP+ + NADH + H+ (R13176, EC 7.1.1.1). Catalysed by proton-translocating NAD(P)+ transhydrogenase subunit alpha: pntA (PAU_02398); proton-translocating NAD(P)+ transhydrogenase subunit beta: pntB (PAU_02397).
  Nicotinamide D-ribonucleotide => Nicotinate D-ribonucleotide. Nicotinamide D-ribonucleotide + H2O <=> Nicotinate D-ribonucleotide + Ammonia (R02322, EC 3.5.1.42). Catalysed by nicotinamide-nucleotide amidase: PAU_03213.
  Nicotinamide D-ribonucleotide => Nicotinamide-beta-riboside. Nicotinamide D-ribonucleotide + H2O <=> Nicotinamide-beta-riboside + Orthophosphate (R02323, EC 3.1.3.5). Catalysed by 5'-nucleotidase: PAU_03505; 5'/3'-nucleotidase: surE, PAU_02395; 5'-nucleotidase / UDP-sugar diphosphatase: ushA.
  Nicotinamide-beta-riboside <=> Nicotinamide. Nicotinamide-beta-riboside + Orthophosphate <=> Nicotinamide + alpha-D-Ribose 1-phosphate (R02294, EC 2.4.2.1). Catalysed by purine-nucleoside phosphorylase: deoD.
  Nicotinamide-beta-riboside => Nicotinamide D-ribonucleotide. ATP + Nicotinamide-beta-riboside <=> ADP + Nicotinamide D-ribonucleotide (R02324, EC 2.7.1.22). Catalysed by HTH-type transcriptional regulator, transcriptional repressor of NAD biosynthesis genes: nadR.

Modules complete in this genome:
  NAD biosynthesis, aspartate => quinolinate => NAD (M00115)
